MapMan bin: Solute transport > carrier-mediated transport > MFS superfamily > organic anion transporter (OATP)
Species: Arabidopsis thaliana
Database: MapMan bin assignment (MapMan store resource 532)
Identifier: 24.2.2.12
Parent bin: Solute transport > carrier-mediated transport > MFS superfamily

Genes assigned to this bin (3):
- AT2G22730 (Major facilitator superfamily protein)
- AT5G64500 (Major facilitator superfamily protein)
- AT5G65687 (Major facilitator superfamily protein)
